Organism: Setaria italica
Source: PlantRegMap
Method: promoter scan with the factor's binding motif, no further support

Genes with the motif in their promoter (638):
Seita.1G000100, Seita.1G003200, Seita.1G025700, Seita.1G034400, Seita.1G051000, Seita.1G053400, Seita.1G059200, Seita.1G066100, Seita.1G068300, Seita.1G092200, Seita.1G092800, Seita.1G095600, Seita.1G097500, Seita.1G100400, Seita.1G102500, Seita.1G106100, Seita.1G107400, Seita.1G108300, Seita.1G108800, Seita.1G111500, Seita.1G113000, Seita.1G124000, Seita.1G127400, Seita.1G138000, Seita.1G140100,
Seita.1G140200, Seita.1G142000, Seita.1G151400, Seita.1G153600, Seita.1G154500, Seita.1G155300, Seita.1G155400, Seita.1G156100, Seita.1G173100, Seita.1G177000, Seita.1G184800, Seita.1G184900, Seita.1G186000, Seita.1G187500, Seita.1G193500, Seita.1G212900, Seita.1G218000, Seita.1G220100, Seita.1G239900, Seita.1G268200, Seita.1G275000, Seita.1G279800, Seita.1G291600, Seita.1G293400, Seita.1G298700,
Seita.1G303700, Seita.1G305000, Seita.1G311600, Seita.1G314900, Seita.1G315800, Seita.1G326500, Seita.1G335600, Seita.1G337000, Seita.1G337100, Seita.1G337800, Seita.1G342700, Seita.1G361700, Seita.1G370500, Seita.2G017600, Seita.2G019600, Seita.2G024200, Seita.2G044900, Seita.2G045100, Seita.2G054600, Seita.2G061000, Seita.2G063800, Seita.2G064400, Seita.2G065900, Seita.2G066300, Seita.2G075700,
Seita.2G079100, Seita.2G093400, Seita.2G096700, Seita.2G100400, Seita.2G100800, Seita.2G107000, Seita.2G107800, Seita.2G111700, Seita.2G113000, Seita.2G119800, Seita.2G135900, Seita.2G140100, Seita.2G145000, Seita.2G145500, Seita.2G150200, Seita.2G151000, Seita.2G151400, Seita.2G159400, Seita.2G164800, Seita.2G166100, Seita.2G167000, Seita.2G167200, Seita.2G168500, Seita.2G170500, Seita.2G174200,
Seita.2G181100, Seita.2G187600, Seita.2G192100, Seita.2G212600, Seita.2G216600, Seita.2G234600, Seita.2G236600, Seita.2G242000, Seita.2G249700, Seita.2G249800, Seita.2G251700, Seita.2G256500, Seita.2G264400, Seita.2G282300, Seita.2G285400, Seita.2G287200, Seita.2G293900, Seita.2G294900, Seita.2G310800, Seita.2G319200, Seita.2G328500, Seita.2G329100, Seita.2G334800, Seita.2G341900, Seita.2G343400,
Seita.2G350200, Seita.2G353200, Seita.2G360100, Seita.2G360400, Seita.2G374200, Seita.2G380300, Seita.2G384900, Seita.2G390600, Seita.2G390700, Seita.2G393100, Seita.2G393200, Seita.2G393900, Seita.2G395500, Seita.2G413800, Seita.2G413900, Seita.2G417800, Seita.2G430500, Seita.2G432200, Seita.2G436100, Seita.2G437000, Seita.2G445000, Seita.3G011800, Seita.3G013400, Seita.3G018000, Seita.3G019600,
Seita.3G021700, Seita.3G028200, Seita.3G028900, Seita.3G032700, Seita.3G033100, Seita.3G033300, Seita.3G033400, Seita.3G034000, Seita.3G056700, Seita.3G061200, Seita.3G061300, Seita.3G091100, Seita.3G092500, Seita.3G098300, Seita.3G100300, Seita.3G103200, Seita.3G105900, Seita.3G109800, Seita.3G110300, Seita.3G110700, Seita.3G113600, Seita.3G119400, Seita.3G120000, Seita.3G121100, Seita.3G123500,
Seita.3G124000, Seita.3G141700, Seita.3G141800, Seita.3G145400, Seita.3G148200, Seita.3G164200, Seita.3G171300, Seita.3G172500, Seita.3G184800, Seita.3G204100, Seita.3G207800, Seita.3G209400, Seita.3G210400, Seita.3G212200, Seita.3G213500, Seita.3G219900, Seita.3G225200, Seita.3G230600, Seita.3G236700, Seita.3G243900, Seita.3G244000, Seita.3G247000, Seita.3G247400, Seita.3G247500, Seita.3G249100,
Seita.3G249400, Seita.3G260300, Seita.3G262500, Seita.3G267700, Seita.3G277400, Seita.3G287500, Seita.3G288500, Seita.3G295600, Seita.3G298800, Seita.3G299700, Seita.3G303700, Seita.3G322100, Seita.3G322800, Seita.3G324600, Seita.3G325500, Seita.3G335900, Seita.3G345900, Seita.3G351500, Seita.3G352100, Seita.3G356900, Seita.3G359500, Seita.3G369200, Seita.3G370400, Seita.3G375600, Seita.3G378200,
Seita.3G378600, Seita.3G379000, Seita.3G383600, Seita.3G388700, Seita.3G390300, Seita.3G394400, Seita.4G010400, Seita.4G020800, Seita.4G024400, Seita.4G026100, Seita.4G028400, Seita.4G030000, Seita.4G030700, Seita.4G032100, Seita.4G043800, Seita.4G047700, Seita.4G048100, Seita.4G055000, Seita.4G056800, Seita.4G057000, Seita.4G064600, Seita.4G079300, Seita.4G081400, Seita.4G085400, Seita.4G087900,
Seita.4G089200, Seita.4G093700, Seita.4G096300, Seita.4G103200, Seita.4G121400, Seita.4G123400, Seita.4G124200, Seita.4G125700, Seita.4G142500, Seita.4G147600, Seita.4G147900, Seita.4G168200, Seita.4G168300, Seita.4G168400, Seita.4G179000, Seita.4G189400, Seita.4G190800, Seita.4G192100, Seita.4G193100, Seita.4G197700, Seita.4G199000, Seita.4G204200, Seita.4G205500, Seita.4G208800, Seita.4G209100,
Seita.4G209200, Seita.4G210700, Seita.4G217500, Seita.4G220400, Seita.4G224700, Seita.4G226700, Seita.4G229900, Seita.4G231000, Seita.4G233500, Seita.4G244500, Seita.4G245100, Seita.4G255300, Seita.4G258900, Seita.4G259000, Seita.4G267900, Seita.5G004500, Seita.5G008600, Seita.5G013300, Seita.5G021200, Seita.5G030300, Seita.5G031200, Seita.5G033300, Seita.5G038300, Seita.5G039100, Seita.5G040400,
Seita.5G043700, Seita.5G047000, Seita.5G053400, Seita.5G053500, Seita.5G055900, Seita.5G057000, Seita.5G073100, Seita.5G088900, Seita.5G093900, Seita.5G113500, Seita.5G118100, Seita.5G120200, Seita.5G120600, Seita.5G130000, Seita.5G150200, Seita.5G155800, Seita.5G157300, Seita.5G160800, Seita.5G163000, Seita.5G173700, Seita.5G176200, Seita.5G183400, Seita.5G184700, Seita.5G188900, Seita.5G197000,
Seita.5G197200, Seita.5G201800, Seita.5G203500, Seita.5G204000, Seita.5G206100, Seita.5G223000, Seita.5G228600, Seita.5G233800, Seita.5G236800, Seita.5G251600, Seita.5G252000, Seita.5G255700, Seita.5G256600, Seita.5G262400, Seita.5G262800, Seita.5G264800, Seita.5G273000, Seita.5G277200, Seita.5G281000, Seita.5G283800, Seita.5G286100, Seita.5G299400, Seita.5G307900, Seita.5G315000, Seita.5G315300,
Seita.5G318200, Seita.5G321000, Seita.5G321400, Seita.5G326000, Seita.5G331800, Seita.5G336000, Seita.5G356800, Seita.5G363300, Seita.5G370800, Seita.5G371400, Seita.5G375600, Seita.5G376100, Seita.5G378900, Seita.5G386400, Seita.5G395900, Seita.5G400000, Seita.5G403100, Seita.5G403200, Seita.5G404000, Seita.5G404100, Seita.5G415900, Seita.5G420700, Seita.5G434600, Seita.5G442000, Seita.5G450100,
Seita.5G455100, Seita.5G457300, Seita.5G466800, Seita.5G469800, Seita.6G007200, Seita.6G007900, Seita.6G014300, Seita.6G031500, Seita.6G034700, Seita.6G035200, Seita.6G036800, Seita.6G042200, Seita.6G049200, Seita.6G049700, Seita.6G071900, Seita.6G073100, Seita.6G073800, Seita.6G075500, Seita.6G088900, Seita.6G092100, Seita.6G107100, Seita.6G111400, Seita.6G115500, Seita.6G116100, Seita.6G126300,
Seita.6G128400, Seita.6G128500, Seita.6G132500, Seita.6G141200, Seita.6G148100, Seita.6G149200, Seita.6G152400, Seita.6G153200, Seita.6G168600, Seita.6G181200, Seita.6G191200, Seita.6G199500, Seita.6G200100, Seita.6G210700, Seita.6G211600, Seita.6G226800, Seita.6G232400, Seita.6G236000, Seita.6G250300, Seita.6G250400, Seita.6G252200, Seita.6G252300, Seita.7G004500, Seita.7G007800, Seita.7G011000,
Seita.7G011600, Seita.7G013100, Seita.7G014200, Seita.7G026500, Seita.7G027200, Seita.7G028100, Seita.7G032700, Seita.7G037700, Seita.7G044000, Seita.7G052800, Seita.7G055800, Seita.7G057400, Seita.7G060700, Seita.7G071100, Seita.7G078300, Seita.7G087500, Seita.7G088500, Seita.7G090900, Seita.7G095700, Seita.7G096000, Seita.7G096100, Seita.7G102000, Seita.7G103400, Seita.7G107200, Seita.7G112000,
Seita.7G117700, Seita.7G122300, Seita.7G126500, Seita.7G128300, Seita.7G132900, Seita.7G139300, Seita.7G141400, Seita.7G150800, Seita.7G157100, Seita.7G169900, Seita.7G172200, Seita.7G172700, Seita.7G183300, Seita.7G195200, Seita.7G206600, Seita.7G211900, Seita.7G213800, Seita.7G227600, Seita.7G237500, Seita.7G237600, Seita.7G242000, Seita.7G244200, Seita.7G250600, Seita.7G251900, Seita.7G256100,
Seita.7G258200, Seita.7G287200, Seita.7G291500, Seita.7G293100, Seita.7G300200, Seita.7G306000, Seita.7G309400, Seita.7G323900, Seita.8G003400, Seita.8G004900, Seita.8G014500, Seita.8G021000, Seita.8G027200, Seita.8G036300, Seita.8G039300, Seita.8G046900, Seita.8G048000, Seita.8G054200, Seita.8G061100, Seita.8G066200, Seita.8G077700, Seita.8G090900, Seita.8G091000, Seita.8G093400, Seita.8G099400,
Seita.8G100000, Seita.8G102800, Seita.8G103000, Seita.8G103200, Seita.8G104200, Seita.8G106200, Seita.8G109400, Seita.8G116700, Seita.8G119300, Seita.8G135100, Seita.8G136200, Seita.8G141700, Seita.8G146800, Seita.8G152500, Seita.8G155600, Seita.8G167700, Seita.8G170500, Seita.8G185100, Seita.8G186100, Seita.8G190700, Seita.8G191100, Seita.8G198900, Seita.8G199600, Seita.8G202000, Seita.8G210000,
Seita.8G212400, Seita.8G215900, Seita.8G216200, Seita.8G222500, Seita.8G229500, Seita.8G241000, Seita.8G244400, Seita.8G244500, Seita.8G246800, Seita.8G251500, Seita.9G000400, Seita.9G005700, Seita.9G008700, Seita.9G016600, Seita.9G020100, Seita.9G033900, Seita.9G034600, Seita.9G037600, Seita.9G039800, Seita.9G047400, Seita.9G048700, Seita.9G064500, Seita.9G069900, Seita.9G085600, Seita.9G086900,
Seita.9G096000, Seita.9G096500, Seita.9G112300, Seita.9G115600, Seita.9G116700, Seita.9G123900, Seita.9G127700, Seita.9G138500, Seita.9G140900, Seita.9G145400, Seita.9G149800, Seita.9G161200, Seita.9G163200, Seita.9G164500, Seita.9G166100, Seita.9G171700, Seita.9G172000, Seita.9G172900, Seita.9G190400, Seita.9G200500, Seita.9G202000, Seita.9G206100, Seita.9G222900, Seita.9G227600, Seita.9G230700,
Seita.9G230800, Seita.9G238100, Seita.9G245800, Seita.9G247700, Seita.9G249500, Seita.9G250700, Seita.9G254500, Seita.9G259800, Seita.9G260100, Seita.9G269200, Seita.9G271600, Seita.9G272100, Seita.9G272700, Seita.9G274200, Seita.9G277200, Seita.9G277900, Seita.9G283200, Seita.9G286300, Seita.9G289000, Seita.9G291800, Seita.9G297600, Seita.9G307300, Seita.9G308300, Seita.9G311800, Seita.9G317500,
Seita.9G322000, Seita.9G328900, Seita.9G330500, Seita.9G337800, Seita.9G342400, Seita.9G347300, Seita.9G347700, Seita.9G348100, Seita.9G359300, Seita.9G369500, Seita.9G371300, Seita.9G374300, Seita.9G379600, Seita.9G391300, Seita.9G416300, Seita.9G424000, Seita.9G427500, Seita.9G432400, Seita.9G436500, Seita.9G437800, Seita.9G458800, Seita.9G466100, Seita.9G467900, Seita.9G476800, Seita.9G480800,
Seita.9G517600, Seita.9G520700, Seita.9G535200, Seita.9G553000, Seita.9G555700, Seita.9G564400, Seita.9G569600, Seita.9G569800, Seita.9G571200, Seita.9G578500, Seita.J001100, Seita.J028100, Seita.J030500

Regulon: Seita.9G055600 targets
